A KEGG organism pathway
Organism: Rubellicoccus peritrichatus (Prokaryotes > Bacteria > Verrucomicrobiota > Rubellicoccus)
Genes are placed on KEGG's reference pathway by orthology. The organism may not use every step.

Genes
  RZN69_01040: sialidase family protein [K01186; EC 3.2.1.18]
  RZN69_06780: glycoside hydrolase family 2 TIM barrel-domain containing protein [K01190; EC 3.2.1.23]
  RZN69_10835: DUF4982 domain-containing protein [K01190; EC 3.2.1.23]
  RZN69_10995: glycoside hydrolase family 2 TIM barrel-domain containing protein [K01190; EC 3.2.1.23]
  RZN69_11845: glycoside hydrolase family 2 TIM barrel-domain containing protein [K01190; EC 3.2.1.23]
  RZN69_13990: beta-galactosidase [K01190; EC 3.2.1.23]
  RZN69_14090: beta-galactosidase [K01190; EC 3.2.1.23]
  RZN69_16835: beta-galactosidase [K01190; EC 3.2.1.23]
  RZN69_18490: glycoside hydrolase family 2 TIM barrel-domain containing protein [K01190; EC 3.2.1.23]
  RZN69_18495: DUF4982 domain-containing protein [K01190; EC 3.2.1.23]
  RZN69_07140: glycoside hydrolase family 38 C-terminal domain-containing protein [K01191; EC 3.2.1.24]
  RZN69_10070: glycoside hydrolase family 38 C-terminal domain-containing protein [K01191; EC 3.2.1.24]
  RZN69_11020: glycoside hydrolase family 38 C-terminal domain-containing protein [K01191; EC 3.2.1.24]
  RZN69_13070: glycoside hydrolase family 38 C-terminal domain-containing protein [K01191; EC 3.2.1.24]
  RZN69_08745: glycoside hydrolase family 2 TIM barrel-domain containing protein [K01192; EC 3.2.1.25]
  RZN69_20090: glycoside hydrolase family 2 protein [K01192; EC 3.2.1.25]
  RZN69_06355: alpha-L-fucosidase [K01206; EC 3.2.1.51]
  RZN69_09905: alpha-L-fucosidase [K01206; EC 3.2.1.51]
  RZN69_10555: alpha-L-fucosidase [K01206; EC 3.2.1.51]
  RZN69_10770: alpha-L-fucosidase [K01206; EC 3.2.1.51]
  RZN69_11290: alpha-L-fucosidase [K01206; EC 3.2.1.51]
  RZN69_14945: alpha-L-fucosidase [K01206; EC 3.2.1.51]
  RZN69_15645: alpha-L-fucosidase [K01206; EC 3.2.1.51]
  RZN69_16715: alpha-L-fucosidase [K01206; EC 3.2.1.51]
  RZN69_19145: alpha-L-fucosidase [K01206; EC 3.2.1.51]
  RZN69_19635: alpha-L-fucosidase [K01206; EC 3.2.1.51]
  RZN69_20895: alpha-L-fucosidase [K01206; EC 3.2.1.51]
  RZN69_21230: alpha-L-fucosidase [K01206; EC 3.2.1.51]
  RZN69_21635: alpha-L-fucosidase [K01206; EC 3.2.1.51]
  RZN69_09350: glycoside hydrolase family 95 protein [K15923; EC 3.2.1.51]

This pathway is Other glycan degradation - Rubellicoccus peritrichatus.
KEGG pathway puo00511
Class: Metabolism > Glycan biosynthesis and metabolism
